EMBL GEMs Dokdonella koreensis DS 123: Histidine metabolism
Organism: Dokdonella koreensis DS 123
16 reactions and 18 genes.
The model file names no subsystems; reactions are grouped by the subsystem or pathway that their identifiers have in BiGG, VMH, KEGG or MetaCyc, so a group may be only a fragment of its pathway.

reaction | equation | compartment | EC | gene rule | PMID
ALLTAHr: Allantoate amidinohydrolase  reversible | Allantoate + H2O <-> (-)-Ureidoglycolate + Urea | cytosol | 3.5.3.4 | - | -
PRPPS: Phosphoribosylpyrophosphate synthetase | ATP + Alpha-D-Ribose 5-phosphate <-> AMP + H+ + 5-Phospho-alpha-D-ribose 1-diphosphate | cytosol | 2.7.6.1 | WP_067648410.1 | -
ATPPRT: ATP phosphoribosyltransferase | ATP + 5-Phospho-alpha-D-ribose 1-diphosphate -> Diphosphate + 1-(5-Phosphoribosyl)-ATP | cytosol | 2.4.2.17 | WP_067652178.1 | -
PRATPP: Phosphoribosyl-ATP pyrophosphatase | H2O + 1-(5-Phosphoribosyl)-ATP -> H+ + Diphosphate + 1-(5-Phosphoribosyl)-AMP | cytosol | 3.6.1.31 | WP_067650373.1 | -
PRAMPC: Phosphoribosyl-AMP cyclohydrolase | H2O + 1-(5-Phosphoribosyl)-AMP -> 1-(5-Phosphoribosyl)-5-[(5-phosphoribosylamino)methylideneamino]imidazole-4-carboxamide | cytosol | 3.5.4.19 | WP_067650373.1 | -
PRMICI: 1-(5-phosphoribosyl)-5-[(5-phosphoribosylamino)methylideneamino)imidazole-4-carboxamide isomerase | 1-(5-Phosphoribosyl)-5-[(5-phosphoribosylamino)methylideneamino]imidazole-4-carboxamide <-> 5-[(5-phospho-1-deoxyribulos-1-ylamino)methylideneamino]-1-(5-phosphoribosyl)imidazole-4-carboxamide | cytosol | 5.3.1.16 | WP_067650369.1 | -
IG3PS: Imidazole-glycerol-3-phosphate synthase | L-Glutamine + 5-[(5-phospho-1-deoxyribulos-1-ylamino)methylideneamino]-1-(5-phosphoribosyl)imidazole-4-carboxamide -> 5-Amino-1-(5-Phospho-D-ribosyl)imidazole-4-carboxamide + D-erythro-1-(Imidazol-4-yl)glycerol 3-phosphate + L-Glutamate + H+ | cytosol | 4.1.3.- | WP_067650367.1 and WP_067650371.1 | -
IGPDH: Imidazoleglycerol-phosphate dehydratase | D-erythro-1-(Imidazol-4-yl)glycerol 3-phosphate -> H2O + 3-(Imidazol-4-yl)-2-oxopropyl phosphate | cytosol | 4.2.1.19 | WP_067650365.1 | -
HSTPT: Histidinol-phosphate transaminase | L-Glutamate + 3-(Imidazol-4-yl)-2-oxopropyl phosphate -> 2-Oxoglutarate + L-Histidinol phosphate | cytosol | 2.6.1.9 | WP_067646132.1 or WP_067650363.1 | -
HISTP: Histidinol-phosphatase | H2O + L-Histidinol phosphate -> L-Histidinol + Phosphate | cytosol | 3.1.3.15 | WP_067644441.1 or WP_067650365.1 | -
HISTD: Histidinol dehydrogenase | H2O + L-Histidinol + 2 NAD+ -> 3 H+ + L-Histidine + 2 NADH | cytosol | 1.1.1.23 | WP_067650361.1 | -
HISDr: Histidase r | L-Histidine -> Ammonium + Urocanate | cytosol | 4.3.1.3 | WP_067650150.1 or WP_067651656.1 | -
URCN: Urocanase | H2O + Urocanate -> 4-Imidazolone-5-propanoate | cytosol | 4.2.1.49 | WP_067645572.1 | -
IZPN: Imidazolonepropionase | H2O + 4-Imidazolone-5-propanoate -> H+ + N-Formimidoyl-L-glutamate | cytosol | 3.5.2.7 | WP_067645744.1 or WP_067650571.1 | -
FORGLUIH | 2 H+ + H2O + N-Formimidoyl-L-glutamate -> Ammonia + N-Formyl-L-glutamate | cytosol | 3.5.3.13 | WP_067645747.1 | -
NFORGLUAH: N-Formyl-L-glutamate amidohydrolase | H2O + N-Formyl-L-glutamate -> Formate + L-Glutamate + 2 H+ | cytosol | 3.5.1.68 | WP_067646366.1 | -

Genes: WP_067652178.1, WP_067645747.1, WP_067650150.1, WP_067651656.1, WP_067650361.1, WP_067644441.1, WP_067650365.1, WP_067646132.1, WP_067650363.1, WP_067650367.1, WP_067650371.1, WP_067645744.1, WP_067650571.1, WP_067646366.1, WP_067650373.1, WP_067650369.1, WP_067648410.1, WP_067645572.1